# Protein translocation > nucleus > nucleocytoplasmic transport > nuclear pore complex (NPC) > central subcomplex > nucleoporin (NUP54)

Organism: Avicennia marina
Source: MapMan bin assignment (PLAZA 5.0)

Genes assigned to this bin (1):
- MSTRG.7992

Identifier: 23.5.1.1.6.4
Parent bin: Protein translocation > nucleus > nucleocytoplasmic transport > nuclear pore complex (NPC) > central subcomplex
